Pentose phosphate pathway - Thermococcus sp. 2319x1
KEGG pathway thv00030
Organism: Thermococcus sp. 2319x1 (Prokaryotes > Archaea > Methanobacteriota > Thermococcus)
Genes are placed on KEGG's reference pathway by orthology. The organism may not use every step.
Class: Metabolism > Carbohydrate metabolism

[Pentose phosphate pathway, archaea, fructose-6P => ribose-5P (module M00580, complete in this genome)]
Step 1: D-Fructose 6-phosphate <=> D-arabino-Hex-3-ulose 6-phosphate. D-arabino-Hex-3-ulose 6-phosphate <=> D-Fructose 6-phosphate (R05339, EC 5.3.1.27). Catalysed by 3-hexulose-6-phosphate synthase / 6-phospho-3-hexuloisomerase: ADU37_CDS03570.
Step 2: D-arabino-Hex-3-ulose 6-phosphate <=> D-Ribulose 5-phosphate. D-Ribulose 5-phosphate + Formaldehyde <=> D-arabino-Hex-3-ulose 6-phosphate (R05338, EC 4.1.2.43). Catalysed by 3-hexulose-6-phosphate synthase / 6-phospho-3-hexuloisomerase: ADU37_CDS03570.
Step 3: D-Ribulose 5-phosphate <=> D-Ribose 5-phosphate. D-Ribose 5-phosphate <=> D-Ribulose 5-phosphate (R01056, EC 5.3.1.6). Catalysed by ribose 5-phosphate isomerase A: ADU37_CDS07560.

[Pentose phosphate pathway, non-oxidative phase, fructose-6P => ribose-5P (module M00007, partly present)]
Step 1: D-Fructose 6-phosphate + D-Glyceraldehyde 3-phosphate <=> D-Erythrose 4-phosphate + D-Xylulose 5-phosphate (R01067, EC 2.2.1.1). Catalysed by transketolase: ADU37_CDS10120, ADU37_CDS10130.
Step 2: D-Erythrose 4-phosphate + D-Fructose 6-phosphate <=> Sedoheptulose 7-phosphate + D-Glyceraldehyde 3-phosphate. Reaction R08575. No gene is listed for this step.
Step 3: Sedoheptulose 7-phosphate + D-Glyceraldehyde 3-phosphate <=> D-Ribose 5-phosphate + D-Xylulose 5-phosphate (R01641, EC 2.2.1.1). Catalysed by transketolase: ADU37_CDS10120, ADU37_CDS10130.
Step 4: D-Xylulose 5-phosphate <=> D-Ribulose 5-phosphate. Reaction R01529. No gene is listed for this step.
Step 5: D-Ribulose 5-phosphate <=> D-Ribose 5-phosphate. Reaction R01056 (ADU37_CDS07560), as in step 3 of module M00580.

[Further reactions]
  D-Fructose 6-phosphate <=> alpha-D-Glucose 6-phosphate. alpha-D-Glucose 6-phosphate <=> D-Fructose 6-phosphate (R13199, EC 5.3.1.9). Catalysed by glucose-6-phosphate isomerase, archaeal: ADU37_CDS12370.
  alpha-D-Glucose 6-phosphate <=> beta-D-Glucose 6-phosphate (R02739, EC 5.3.1.9). Catalysed by glucose-6-phosphate isomerase, archaeal: ADU37_CDS12370.
  D-Fructose 1,6-bisphosphate <=> D-Glyceraldehyde 3-phosphate. D-Fructose 1,6-bisphosphate <=> Glycerone phosphate + D-Glyceraldehyde 3-phosphate (R01068, EC 4.1.2.13). Catalysed by fructose 1,6-bisphosphate aldolase/phosphatase: ADU37_CDS17150; fructose-bisphosphate aldolase, class I: ADU37_CDS01700.
  D-Ribose 5-phosphate <=> 5-Phospho-alpha-D-ribose 1-diphosphate. ATP + D-Ribose 5-phosphate <=> AMP + 5-Phospho-alpha-D-ribose 1-diphosphate (R01049, EC 2.7.6.1). Catalysed by ribose-phosphate pyrophosphokinase: ADU37_CDS00330.
  D-Glyceraldehyde => D-Glycerate. D-Glyceraldehyde + H2O + Oxidized ferredoxin <=> D-Glycerate + H+ + Reduced ferredoxin (R08571, EC 1.2.7.5). Catalysed by aldehyde:ferredoxin oxidoreductase: ADU37_CDS04070, ADU37_CDS08470.
  D-Glyceraldehyde 3-phosphate => 3-Phospho-D-glycerate. D-Glyceraldehyde 3-phosphate + NADP+ + H2O <=> 3-Phospho-D-glycerate + NADPH + H+ (R01058, EC 1.2.1.90). Catalysed by glyceraldehyde-3-phosphate dehydrogenase [NAD(P)+]: ADU37_CDS19860.
  D-Glyceraldehyde 3-phosphate => 3-Phospho-D-glycerate. D-Glyceraldehyde 3-phosphate + NAD+ + H2O <=> 3-Phospho-D-glycerate + NADH + H+ (R10860, EC 1.2.1.90). Catalysed by glyceraldehyde-3-phosphate dehydrogenase [NAD(P)+]: ADU37_CDS19860.
  D-Fructose 1,6-bisphosphate => D-Fructose 6-phosphate. D-Fructose 1,6-bisphosphate + H2O <=> D-Fructose 6-phosphate + Orthophosphate (R00762, EC 3.1.3.11). Catalysed by fructose 1,6-bisphosphate aldolase/phosphatase: ADU37_CDS17150.
  D-Fructose 6-phosphate => D-Fructose 1,6-bisphosphate. ADP + D-Fructose 6-phosphate <=> AMP + D-Fructose 1,6-bisphosphate (R05805, EC 2.7.1.146). Catalysed by ADP-dependent phosphofructokinase/glucokinase: ADU37_CDS01920, ADU37_CDS09450.
  alpha-D-Glucose 6-phosphate <=> beta-D-Fructose 6-phosphate (R02740, EC 5.3.1.9). Catalysed by glucose-6-phosphate isomerase, archaeal: ADU37_CDS12370.
  D-Glycerate => 2-Phospho-D-glycerate. D-Glycerate + ATP <=> 2-Phospho-D-glycerate + ADP (R08572, EC 2.7.1.165). Catalysed by glycerate 2-kinase: ADU37_CDS16590.
  alpha-D-Ribose 1-phosphate <=> D-Ribose 5-phosphate (R01057, EC 5.4.2.2, 5.4.2.7). Catalysed by phosphomannomutase / phosphoglucomutase: ADU37_CDS01870, ADU37_CDS22560; phosphopentomutase: ADU37_CDS18910.
  2-Deoxy-D-ribose 1-phosphate <=> 2-Deoxy-D-ribose 5-phosphate (R02749, EC 5.4.2.7). Catalysed by phosphopentomutase: ADU37_CDS18910.
  2-Deoxy-D-ribose 5-phosphate <=> D-Glyceraldehyde 3-phosphate. 2-Deoxy-D-ribose 5-phosphate <=> D-Glyceraldehyde 3-phosphate + Acetaldehyde (R01066, EC 4.1.2.4). Catalysed by deoxyribose-phosphate aldolase: ADU37_CDS13150.
  D-Ribose 1,5-bisphosphate <=> D-Ribulose 1,5-bisphosphate (R10555, EC 5.3.1.29). Catalysed by ribose 1,5-bisphosphate isomerase: ADU37_CDS05060.
  alpha-D-Ribose 1-phosphate => D-Ribose 1,5-bisphosphate. ADP + alpha-D-Ribose 1-phosphate <=> AMP + D-Ribose 1,5-bisphosphate (R11535, EC 2.7.1.212). Catalysed by alpha-D-ribose-1-phosphate 5-kinase (ADP): ADU37_CDS14320.

[Modules complete in this genome]
  PRPP biosynthesis, ribose-5P => PRPP (M00005)
  Pentose phosphate pathway, archaea, fructose-6P => ribose-5P (M00580)
  Pentose bisphosphate pathway (nucleoside degradation), archaea, nucleoside/NMP => 3-PGA/glycerone phosphate (M00968)
